Organism: Saccharospirillum mangrovi HK-33, genome GCF_003367315.1 (Gammaproteobacteria); 18 of 23 orthologous groups of one pathway present.

- AroG1, 3-deoxy-D-arabino-heptulosonate 7-phosphate (DAHP) synthase (COG0722; EC 2.5.1.54): DW349_RS08365 (WP_108124396.1, 364 aa)
  D-erythrose 4-phosphate + phosphoenolpyruvate + H2O = 7-phospho-2-dehydro-3-deoxy-D-arabino-heptonate + phosphate
- AroG2, 3-deoxy-D-arabino-heptulosonate 7-phosphate (DAHP) synthase (COG3200; EC 2.5.1.54): DW349_RS07200 (WP_108124610.1, 449 aa)
  D-erythrose 4-phosphate + phosphoenolpyruvate + H2O = 7-phospho-2-dehydro-3-deoxy-D-arabino-heptonate + phosphate
- AroB, 3-dehydroquinate synthetase (COG0337; EC 4.2.3.4): DW349_RS14135 (WP_232819357.1, 359 aa)
  7-phospho-2-dehydro-3-deoxy-D-arabino-heptonate = 3-dehydroquinate + phosphate
- AroQ, 3-dehydroquinate dehydratase (COG0757; EC 4.2.1.10): DW349_RS13165 (WP_108126412.1, 146 aa)
  3-dehydroquinate = 3-dehydroshikimate + H2O
- AroE, Shikimate 5-dehydrogenase (COG0169; EC 1.1.1.25): DW349_RS16040 (WP_232819267.1, 292 aa), DW349_RS17185 (WP_108126583.1, 268 aa)
  shikimate + NADP(+) = 3-dehydroshikimate + NADPH + H(+)
- AroK, Shikimate kinase (COG0703; EC 2.7.1.71): DW349_RS14140 (WP_108126378.1, 172 aa)
  shikimate + ATP = 3-phosphoshikimate + ADP + H(+)
- AroA, 5-enolpyruvylshikimate-3-phosphate synthase (COG0128; EC 2.5.1.19): DW349_RS10065 (WP_108125496.1, 740 aa), DW349_RS13145 (WP_108125306.1, 428 aa)
  3-phosphoshikimate + phosphoenolpyruvate = 5-O-(1-carboxyvinyl)-3-phosphoshikimate + phosphate
- AroC, Chorismate synthase (COG0082; EC 4.2.3.5): DW349_RS08160 (WP_108124435.1, 365 aa)
  5-O-(1-carboxyvinyl)-3-phosphoshikimate = chorismate + phosphate
- PheA, Chorismate mutase (COG1605; EC 5.4.99.5): DW349_RS10075 (WP_108125498.1, 371 aa)
  chorismate = prephenate
- PheA2, Prephenate dehydratase (COG0077; EC 4.2.1.51): DW349_RS10075 (WP_108125498.1, 371 aa)
  prephenate + H(+) = 3-phenylpyruvate + CO2 + H2O
- TyrA, Prephenate dehydrogenase (COG0287; EC 1.3.1.12): DW349_RS10065 (WP_108125496.1, 740 aa)
  prephenate + NAD(+) = 3-(4-hydroxyphenyl)pyruvate + CO2 + NADH
- TrpE, Anthranilate/para-aminobenzoate synthases component I (COG0147): DW349_RS08395 (WP_108124390.1, 455 aa), DW349_RS15635 (WP_108124118.1, 463 aa)
- PabA, Anthranilate/para-aminobenzoate synthase component II (glutamine amidotransferase) (COG0512): DW349_RS15215 (WP_108124370.1, 199 aa), DW349_RS15640 (WP_108124119.1, 220 aa)
- TrpD, Anthranilate phosphoribosyltransferase glycosyltransferase domain (COG0547; EC 2.4.2.18): DW349_RS09055 (WP_108127046.1, 322 aa), DW349_RS15210 (WP_108124036.1, 345 aa)
  N-(5-phospho-beta-D-ribosyl)anthranilate + diphosphate = 5-phospho-alpha-D-ribose 1-diphosphate + anthranilate
- TrpF, Phosphoribosylanthranilate isomerase (COG0135; EC 5.3.1.24): DW349_RS09690 (WP_108125430.1, 212 aa)
  N-(5-phospho-beta-D-ribosyl)anthranilate = 1-(2-carboxyphenylamino)-1-deoxy-D-ribulose 5-phosphate
- TrpC, Indole-3-glycerol phosphate synthase (COG0134; EC 4.1.1.48): DW349_RS15205 (WP_108124369.1, 269 aa)
  1-(2-carboxyphenylamino)-1-deoxy-D-ribulose 5-phosphate + H(+) = (1S,2R)-1-C-(indol-3-yl)glycerol 3-phosphate + CO2 + H2O
- TrpA, Tryptophan synthase alpha chain (COG0159; EC 4.2.1.20): DW349_RS09680 (WP_108125428.1, 269 aa)
  (1S,2R)-1-C-(indol-3-yl)glycerol 3-phosphate + L-serine = D-glyceraldehyde 3-phosphate + L-tryptophan + H2O
- TrpB, Tryptophan synthase beta chain (COG0133; EC 4.2.1.20): DW349_RS09685 (WP_108125429.1, 407 aa)
  (1S,2R)-1-C-(indol-3-yl)glycerol 3-phosphate + L-serine = D-glyceraldehyde 3-phosphate + L-tryptophan + H2O
Not found in this genome: AroGA (COG2876), AroD (COG0710), AroK2 (COG1685), AroH (COG4401), TrpB2 (COG1350)

Pathway or system: Aromatic amino acid biosynthesis.
